# Glycine, serine and threonine metabolism - Metabacillus dongyingensis
KEGG pathway mdg00260
Organism: Metabacillus dongyingensis (Prokaryotes > Bacteria > Bacilli > Metabacillus)
Projected from a reference pathway through KEGG orthologs, so not all of it need apply to this organism.
Class: Metabolism > Amino acid metabolism

Threonine biosynthesis, aspartate => homoserine => threonine (module M00018, complete in this genome):
(1) L-Aspartate => 4-Phospho-L-aspartate. ATP + L-Aspartate <=> ADP + 4-Phospho-L-aspartate (R00480, EC 2.7.2.4). Catalysed by aspartate kinase: dapG (K8L98_11270), K8L98_13500, K8L98_18750.
(2) 4-Phospho-L-aspartate => L-Aspartate 4-semialdehyde. L-Aspartate 4-semialdehyde + Orthophosphate + NADP+ <=> 4-Phospho-L-aspartate + NADPH + H+ (R02291, EC 1.2.1.11). Catalysed by aspartate-semialdehyde dehydrogenase: asd (K8L98_11265).
(3) L-Aspartate 4-semialdehyde <=> L-Homoserine. L-Homoserine + NAD+ <=> L-Aspartate 4-semialdehyde + NADH + H+ (R01773, EC 1.1.1.3). Catalysed by homoserine dehydrogenase: K8L98_21495. Alternatively: L-Homoserine + NADP+ <=> L-Aspartate 4-semialdehyde + NADPH + H+ (R01775, EC 1.1.1.3). Catalysed by homoserine dehydrogenase: K8L98_21495.
(4) L-Homoserine => O-Phospho-L-homoserine. ATP + L-Homoserine <=> ADP + O-Phospho-L-homoserine (R01771, EC 2.7.1.39). Catalysed by homoserine kinase: thrB (K8L98_21485).
(5) O-Phospho-L-homoserine => L-Threonine. O-Phospho-L-homoserine + H2O <=> L-Threonine + Orthophosphate (R01466, EC 4.2.3.1). Catalysed by threonine synthase: thrC (K8L98_21490), K8L98_06245.

Glycine cleavage system (module M00621, complete in this genome):
(1) Glycine + Lipoylprotein <=> [Protein]-S8-aminomethyldihydrolipoyllysine + CO2 (R03425, EC 1.4.4.2). Catalysed by glycine cleavage system P protein (glycine dehydrogenase) subunit 1: gcvPA (K8L98_17455); glycine cleavage system P protein (glycine dehydrogenase) subunit 2: gcvPB (K8L98_17450).
(2) [Protein]-S8-aminomethyldihydrolipoyllysine + Tetrahydrofolate <=> Dihydrolipoylprotein + 5,10-Methylenetetrahydrofolate + Ammonia (R04125, EC 2.1.2.10). Catalysed by glycine cleavage system T protein (aminomethyltransferase): gcvT (K8L98_17460).
(3) Dihydrolipoylprotein => Lipoylprotein. Dihydrolipoylprotein + NAD+ <=> Lipoylprotein + NADH + H+ (R03815, EC 1.8.1.4). Catalysed by dihydrolipoyl dehydrogenase: lpdA (K8L98_10005), lpdA (K8L98_17220).
(4) From the substrate of step 2: Glycine + Tetrahydrofolate => Ammonia + 5,10-Methylenetetrahydrofolate. Glycine + Tetrahydrofolate + NAD+ <=> 5,10-Methylenetetrahydrofolate + Ammonia + CO2 + NADH + H+ (R01221, EC 1.4.1.27). Catalysed by glycine cleavage system P protein (glycine dehydrogenase) subunit 1: gcvPA; glycine cleavage system P protein (glycine dehydrogenase) subunit 2: gcvPB; dihydrolipoyl dehydrogenase: lpdA; glycine cleavage system T protein (aminomethyltransferase): gcvT; glycine cleavage system H protein: gcvH (K8L98_21690).

Serine biosynthesis, glycerate-3P => serine (module M00020, partly present):
(1) 3-Phospho-D-glycerate <=> 3-Phosphonooxypyruvate. 3-Phospho-D-glycerate + NAD+ <=> 3-Phosphonooxypyruvate + NADH + H+ (R01513, EC 1.1.1.95). Catalysed by D-3-phosphoglycerate dehydrogenase / 2-oxoglutarate reductase: K8L98_06665, serA (K8L98_16680).
(2) 3-Phosphonooxypyruvate <=> O-Phospho-L-serine. O-Phospho-L-serine + 2-Oxoglutarate <=> 3-Phosphonooxypyruvate + L-Glutamate (R04173, EC 2.6.1.52). Catalysed by phosphoserine aminotransferase: serC (K8L98_05040).
(3) O-Phospho-L-serine => L-Serine. Reaction R00582. No gene is listed for this step.

Further reactions:
  L-Aspartate 4-semialdehyde => L-2,4-Diaminobutanoate. L-Glutamate + L-Aspartate 4-semialdehyde <=> 2-Oxoglutarate + L-2,4-Diaminobutanoate (R06977, EC 2.6.1.76). Catalysed by diaminobutyrate-2-oxoglutarate transaminase: K8L98_13580.
  Glycine <=> L-Serine. 5,10-Methylenetetrahydrofolate + Glycine + H2O <=> Tetrahydrofolate + L-Serine (R00945, EC 2.1.2.1). Catalysed by glycine hydroxymethyltransferase: K8L98_23770.
  L-Serine => Pyruvate. L-Serine <=> Pyruvate + Ammonia (R00220, EC 4.3.1.17, 4.3.1.19). Catalysed by L-serine dehydratase: sdaAB (K8L98_10805), sdaAA (K8L98_10810); threonine dehydratase: ilvA (K8L98_15820).
  L-Cystathionine <=> L-Cysteine. L-Cystathionine + H2O <=> L-Cysteine + Ammonia + 2-Oxobutanoate (R01001, EC 4.4.1.1). Catalysed by cystathionine gamma-lyase / homocysteine desulfhydrase: K8L98_18130.
  L-2,4-Diaminobutanoate => 1,3-Diaminopropane. L-2,4-Diaminobutanoate <=> 1,3-Diaminopropane + CO2 (R07650, EC 4.1.1.86). Catalysed by L-2,4-diaminobutyrate decarboxylase: K8L98_13575.
  Glycine <=> L-2-Amino-3-oxobutanoic acid. Acetyl-CoA + Glycine <=> CoA + L-2-Amino-3-oxobutanoic acid (R00371, EC 2.3.1.29). Catalysed by glycine C-acetyltransferase: K8L98_11410.
  Aminoacetone => Methylglyoxal. Aminoacetone + H2O + Oxygen <=> Methylglyoxal + Ammonia + Hydrogen peroxide (R02529, EC 1.4.3.4). Catalysed by monoamine oxidase: K8L98_11455.
  L-Threonine => 2-Oxobutanoate. L-Threonine <=> 2-Oxobutanoate + Ammonia (R00996, EC 4.3.1.19). Catalysed by threonine dehydratase: ilvA.
  L-Threonine => L-2-Amino-3-oxobutanoic acid. L-Threonine + NAD+ <=> L-2-Amino-3-oxobutanoic acid + NADH + H+ (R01465, EC 1.1.1.103). Catalysed by threonine 3-dehydrogenase: tdh (K8L98_11405).
  L-Serine <=> D-Serine (R00589, EC 5.1.1.10). Catalysed by amino-acid racemase: K8L98_07885.
  D-Serine <=> Pyruvate. D-Serine <=> Pyruvate + Ammonia (R00221, EC 4.3.1.18). Catalysed by D-serine dehydratase: K8L98_21995.
  L-Serine => Phosphatidylserine. CDP-diacylglycerol + L-Serine <=> CMP + Phosphatidylserine (R01800, EC 2.7.8.8). Catalysed by CDP-diacylglycerol---serine O-phosphatidyltransferase: pssA (K8L98_18100).
  L-Serine => L-Tryptophan. L-Serine + Indoleglycerol phosphate <=> L-Tryptophan + D-Glyceraldehyde 3-phosphate + H2O (R02722, EC 4.2.1.20). Catalysed by tryptophan synthase alpha chain: trpA (K8L98_16435); tryptophan synthase beta chain: trpB (K8L98_16440).
  D-Glycerate => 2-Phospho-D-glycerate. D-Glycerate + ATP <=> 2-Phospho-D-glycerate + ADP (R08572, EC 2.7.1.165). Catalysed by glycerate 2-kinase: K8L98_08655.
  2-Phospho-D-glycerate <=> 3-Phospho-D-glycerate (R01518, EC 5.4.2.11, 5.4.2.12). Catalysed by 2,3-bisphosphoglycerate-dependent phosphoglycerate mutase: K8L98_17090; 2,3-bisphosphoglycerate-independent phosphoglycerate mutase: gpmI (K8L98_22625).

Modules complete in this genome:
  Threonine biosynthesis, aspartate => homoserine => threonine (M00018)
  Glycine cleavage system (M00621)
